# Insect hormone biosynthesis - Felis catus (domestic cat)
KEGG pathway fca00981
Organism: Felis catus (domestic cat) (Eukaryotes > Animals > Mammals > Carnivora)
Projected from a reference pathway through KEGG orthologs, so not all of it need apply to this organism.
Class: Metabolism > Metabolism of terpenoids and polyketides

[Reactions]
2-trans,6-trans-Farnesal => Farnesoic acid. 2-trans,6-trans-Farnesal + NAD+ + H2O <=> Farnesoic acid + NADH + H+ (R08146, EC 1.2.1.3). Catalysed by aldehyde dehydrogenase (NAD+): ALDH1B1 (101081838), ALDH16A1 (101082028), ALDH2 (101082267), ALDH3A2 (101096617).
